Organism: Zea mays
Source: MapMan bin assignment (MapMan store resource 537)

Genes assigned to this bin (1):
- LOC100279862 (uncharacterized LOC100279862)

MapMan bin: RNA processing > pre-RNA splicing > U2-type-intron-specific major spliceosome > U4/U6 small nuclear ribonucleoprotein particle (snRNP) > protein factor (PRPF4)
Identifier: 16.1.1.3.2
Parent bin: RNA processing > pre-RNA splicing > U2-type-intron-specific major spliceosome > U4/U6 small nuclear ribonucleoprotein particle (snRNP)
